# Araip.P6WM6 targets

Organism: Arachis ipaensis
Source: PlantRegMap
Method: promoter motif matches that lie in conserved elements or pass the FunTFBS conservation filter

Targets with a functional binding site (FunTFBS) (15):
Araip.0N9KY, Araip.68E98, Araip.76KWR, Araip.B3C6U, Araip.EW8GY, Araip.I3TLX, Araip.KC1IS, Araip.M1PPS, Araip.MKZ5P, Araip.N87HP, Araip.PFR27, Araip.RSF1H, Araip.V6HHH, Araip.XB9QI, Araip.XM8QD

Targets with a motif in a conserved element (149):
Araip.021VS, Araip.0GG4Y, Araip.0L3H8, Araip.10FU5, Araip.14ENN, Araip.196ZY, Araip.1U9LQ, Araip.235AB, Araip.24TKU, Araip.2B2WU, Araip.2B9XL, Araip.2D8BH, Araip.2V2JU, Araip.3PA66, Araip.3R43V, Araip.3TF2U, Araip.40QD7, Araip.41W37, Araip.41YI6, Araip.50SLA, Araip.5HL52, Araip.5IS5A, Araip.5R3FJ, Araip.5T62V, Araip.6AN4T,
Araip.6CL08, Araip.73QT2, Araip.7513V, Araip.7G11P, Araip.7KS0U, Araip.80KYM, Araip.81MG0, Araip.83CWY, Araip.83XK6, Araip.85TQF, Araip.86BCN, Araip.8A8CL, Araip.8FI38, Araip.8I3YC, Araip.8M2CV, Araip.914CH, Araip.94GCY, Araip.94J95, Araip.9BB1P, Araip.9BM7F, Araip.A10Y8, Araip.A595A, Araip.A6HCZ, Araip.AHG83, Araip.AN52Q,
Araip.B186Z, Araip.B6BB5, Araip.BZ99N, Araip.C3UV3, Araip.CAI3H, Araip.CMJ6A, Araip.CYJ6G, Araip.D6RPU, Araip.DB79L, Araip.DLU4Z, Araip.E1HIF, Araip.E9AE0, Araip.EL8BY, Araip.ES9W6, Araip.F3IR2, Araip.F5D2P, Araip.F6MG1, Araip.F7NYU, Araip.FFQ75, Araip.FUY4P, Araip.G4LHX, Araip.G7Z10, Araip.GH0HA, Araip.GX923, Araip.H035B,
Araip.HHG4J, Araip.HYB44, Araip.IW8EP, Araip.J28NT, Araip.J385S, Araip.J7V7Q, Araip.JVG8J, Araip.K24QE, Araip.K4VGI, Araip.K8KF4, Araip.KG5ET, Araip.KG5RF, Araip.L3JVF, Araip.L3Y9N, Araip.L988C, Araip.LGJ8R, Araip.M08WR, Araip.M35IY, Araip.M3RCE, Araip.M7KCZ, Araip.MI2EY, Araip.MU0K1, Araip.N2170, Araip.N68CY, Araip.NA18Y,
Araip.NER4F, Araip.NPZ6W, Araip.PG39S, Araip.PHK2E, Araip.Q6YMK, Araip.Q76BZ, Araip.Q94B9, Araip.QBI8Q, Araip.QF82S, Araip.QYY8V, Araip.R0235, Araip.R264J, Araip.R32Y5, Araip.RCT1Q, Araip.RP92R, Araip.S18C9, Araip.S8XCB, Araip.S9KB3, Araip.SE39K, Araip.SJU82, Araip.SQR6B, Araip.SW1MJ, Araip.T3PT5, Araip.T7WB5, Araip.TC7E2,
Araip.TLB1K, Araip.U4R4L, Araip.U82LF, Araip.UE9MA, Araip.V2B09, Araip.V4XJQ, Araip.V4YLJ, Araip.V5VZB, Araip.VS0AP, Araip.W00GH, Araip.W88DQ, Araip.WK19K, Araip.WN9LS, Araip.WSU1U, Araip.WW90A, Araip.X366D, Araip.X5F6B, Araip.Y6133, Araip.YAF9X, Araip.YU18D, Araip.YVS7I, Araip.YX4D7, Araip.Z9CFM, Araip.ZYZ4W
